MapMan bin: Protein homeostasis > protein quality control > Hsp90 chaperone system > Hsp90-co-chaperone (SGT1)
Species: Cucumis sativus L.
Database: MapMan bin assignment (PLAZA 5.0)
Identifier: 19.1.6.3
Parent bin: Protein homeostasis > protein quality control > Hsp90 chaperone system

Genes assigned to this bin (1):
- CsaV3_3G017600
